Selenocysteinyl-tRNA(Sec) biosynthesis in Nitrosopumilus adriaticus

Class: Aminoacyl-tRNA biosynthesis. Proteins placed by automatic annotation (unreviewed entries).

Sub-pathway: L-seryl-tRNA(Sec) from L-serine and tRNA(Sec)
Step 1 of 1: serine--tRNA ligase (EC 6.1.1.11). Genes: serS (NADRNF5_0382, A0A0D5C0H5)
  tRNA(Sec) + L-serine + ATP = L-seryl-tRNA(Sec) + AMP + diphosphate + H(+) [RHEA:42580]
  tRNA(Ser) + L-serine + ATP = L-seryl-tRNA(Ser) + AMP + diphosphate + H(+) [RHEA:12292]
